One subsystem of EMBL GEMs Desulfacinum hydrothermale DSM 13146, a genome-scale metabolic model of Desulfacinum hydrothermale DSM 13146: 17 reactions and 7 genes.
The model file names no subsystems; reactions are grouped by the subsystem or pathway that their identifiers have in BiGG, VMH, KEGG or MetaCyc, so a group may be only a fragment of its pathway.

- Acetyl-CoA + L-Homoserine <-> CoA + O Acetyl L homoserine in the cytosol. Homoserine O trans acetylase (EC 2.3.1.31), no gene assigned.
- Hydrogen sulfide + O Acetyl L homoserine -> Acetate + H+ + L-Homocysteine in the cytosol. O acetylhomoserine  thiol  lyase (EC 2.5.1.49), encoded by WP_084057141.1.
- S-Adenosyl-L-homocysteine + H2O <-> Adenosine + L-Homocysteine in the cytosol. Adenosylhomocysteinase (EC 3.3.1.1), encoded by WP_084057169.1 or WP_084058916.1.
- 5-Methyltetrahydrofolate + L-Homocysteine -> H+ + L-Methionine + 5,6,7,8-Tetrahydrofolate in the cytosol. Methionine synthase (EC 2.1.1.13), encoded by WP_084056491.1 or WP_084057387.1.
- ATP + H2O + L-Methionine -> S-Adenosyl-L-methionine + Phosphate + Diphosphate in the cytosol. Methionine adenosyltransferase (EC 2.5.1.6), encoded by WP_084057703.1.
- S-Adenosyl-L-methionine + Cytosine <-> S-Adenosyl-L-homocysteine + H+ + 5-Methylcytosine in the cytosol. Cytosine 5 methyltransferase (EC 2.1.1.37), no gene assigned.
- H2O + L-Methionine -> 2-Oxobutanoate + Ammonium + Methanethiol in the cytosol. Methionine g lyase (EC 4.4.1.11), encoded by WP_084057141.1.
- Hydrogen peroxide + L-Methionine -> H2O + L-Methionine Sulfoxide in the cytosol. Methionine oxidation (spontaneous), spontaneous (no gene).
- L-Methionine Sulfoxide + Reduced thioredoxin -> H2O + L-Methionine + Oxidized thioredoxin in the cytosol. L-methionine-S-oxide reductase (EC 1.8.4.14), encoded by WP_084055566.1.
- Hydrogen peroxide + L-Methionine -> H2O + L-methionine-R-sulfoxide in the cytosol. Methionine oxidation 2 (spontaneous), spontaneous (no gene).
- L-methionine-R-sulfoxide + Reduced thioredoxin -> H2O + L-Methionine + Oxidized thioredoxin in the cytosol. L-methionine-R-sulfoxide reductase (EC 1.8.4.14), encoded by WP_084055566.1.
- L-Cysteine + O Acetyl L homoserine -> Acetate + L-Cystathionine + H+ in the cytosol. Metb1 (EC 2.5.1.48), encoded by WP_084057141.1.
- L-Cystathionine + H2O -> L-Homocysteine + Ammonium + Pyruvate in the cytosol. Cystathionine b-lyase (EC 4.4.1.8), encoded by WP_084057141.1.
- L-Homoserine + Succinyl-CoA -> CoA + O-Succinyl-L-homoserine in the cytosol. Homoserine O-succinyltransferase (EC 2.3.1.46), no gene assigned.
- L-Cysteine + O-Succinyl-L-homoserine -> L-Cystathionine + H+ + Succinate in the cytosol. O-succinylhomoserine lyase (L-cysteine) (EC 2.5.1.48), encoded by WP_084057141.1.
- Hydrogen sulfide + O-Succinyl-L-homoserine -> H+ + L-Homocysteine + Succinate in the cytosol. O-succinylhomoserine lyase (H2S) (EC 2.5.1.48), encoded by WP_084057141.1.
- H2O + O-Succinyl-L-homoserine -> 2-Oxobutanoate + H+ + Ammonium + Succinate in the cytosol. O succinylhomoserine lyase  elimination   reversible (EC 4.2.99.9), encoded by WP_084057141.1.

Genes: WP_084057169.1, WP_084058916.1, WP_084057141.1, WP_084057703.1, WP_084056491.1, WP_084057387.1, WP_084055566.1

Subsystem: Methionine Metabolism